Root gravitropism

Organism: Sorghum bicolor
Source: Plant Reactome R-SBI-9928372; GO: gravitropism (GO:0009630)

Inferred computationally, by protein orthology, from the curated rice pathway; names of forms and residue numbers follow that pathway's proteins.

Parent pathway: Gravitropism under normal or artificial gravity environments
Contains the pathways:
- Starch biosynthesis
- Gravity sensing and statolith sedimentation
- Polar auxin transport
- Root angle formation: elongation and curvature response

Members (sub-pathways included) (59): LOC110430978, LOC110431820, LOC110432426, LOC110432872, LOC110437037, LOC8054925, LOC8057804, LOC8057926, LOC8058035, LOC8058337, LOC8059621, LOC8060513, LOC8062139, LOC8062403, LOC8062736, LOC8063383, LOC8063488, LOC8064663, LOC8066007, LOC8066109, LOC8066439, LOC8066609, LOC8066807, LOC8066912, LOC8067209, LOC8067250, LOC8067363, LOC8068761, LOC8068961, LOC8068976, LOC8069151, LOC8069225, LOC8069375, LOC8069622, LOC8069793, LOC8073859, LOC8074015, LOC8074018, LOC8076863, LOC8077043, LOC8077681, LOC8079025, LOC8080141, LOC8081295, LOC8081346, LOC8081447, LOC8081584, LOC8082518, LOC8082628, LOC8082924, LOC8083808, LOC8084801, LOC8084835, LOC8085008, LOC8085013, LOC8085430, LOC8085610, LOC8086300, WAXY
Oryza sativa Japonica Group genes: CPK13, CPK5, RBOHE, RBOHF